Gm50318
Organism: Mus musculus (translated from human by orthology)
Evidence: text mining, prediction, high-throughput screens or automatic expansion of pathway diagrams; not curated as such by hand
Identifier: A0A494B9A8

Text-mined or predicted regulation:
- Transcription factors without a cited paper, each regulates transcription of Gm50318: Ctcf, Esr1, Ets1, Fos, Stat1, Tfap2c [PAZAR, DoRothEA confidence D]; Egr1 [ENCODE-proximal, PAZAR, DoRothEA confidence D]